A KEGG organism pathway
Organism: Streptomyces parvus (Prokaryotes > Bacteria > Actinomycetota > Streptomyces)
Derived from the reference map by orthology, which does not show that the pathway is active here.
Only part of this genome's gene assignments is listed here.

Reactions
  L-4-Hydroxyphenylglycine + L-Arginine + L-Serine => Nocardicin G. 5 ATP + 3 L-4-Hydroxyphenylglycine + L-Arginine + L-Serine + H2O <=> 5 AMP + 5 Diphosphate + Nocardicin G + L-4-Hydroxyphenylglycyl-L-arginine (R10880). Catalysed by MbtH protein: ABXI76_35415.
  (2S,4S)-4-Hydroxy-2,3,4,5-tetrahydrodipicolinate => 2,3,4,5-Tetrahydrodipicolinate. 2,3,4,5-Tetrahydrodipicolinate + NAD+ + H2O <=> (2S,4S)-4-Hydroxy-2,3,4,5-tetrahydrodipicolinate + NADH + H+ (R04198, EC 1.17.1.8). Catalysed by 4-hydroxy-tetrahydrodipicolinate reductase: dapB (ABXI76_08555).
  (2S,4S)-4-Hydroxy-2,3,4,5-tetrahydrodipicolinate => 2,3,4,5-Tetrahydrodipicolinate. 2,3,4,5-Tetrahydrodipicolinate + NADP+ + H2O <=> (2S,4S)-4-Hydroxy-2,3,4,5-tetrahydrodipicolinate + NADPH + H+ (R04199, EC 1.17.1.8). Catalysed by 4-hydroxy-tetrahydrodipicolinate reductase: dapB.

Name of this pathway: Monobactam biosynthesis - Streptomyces parvus
KEGG pathway spaz00261
Class: Metabolism > Biosynthesis of other secondary metabolites

Monobactams are beta-lactam antibiotics containing a monocyclic beta-lactam nucleus, which is structurally different from penicillin and cephalosporin core structures with another fused ring. This diagram shows biosynthesis of nocardicin A, a naturally occurring monobactam, via the pentapeptide formed by condensation of L-4-hydroxyphenylglycine (L-pHPG), L-arginine and L-serine. Other naturally occurring monobactams are also shown but the biosynthetic pathway is not yet fully characterized. Sulfazecin and other 3-aminomonobactamic acid derivatives are derived from serine or threonine, and tabtoxinine-beta-lactam is a phytotoxin. Aztreonam, a synthetic monobactam originally isolated as SQ 26,180 from Chromobacterium violaceum, is the first clinically used monobactam.
